Organism: Allobogoriella caseilytica. Proteins placed by automatic annotation (unreviewed entries).

Other members. Genes: pafA (EDD31_0014, A0A3N2B8U1), pup (EDD31_0015, A0A3N2B8Z1)

Pathway: proteasomal Pup-dependent pathway (protein degradation) in Allobogoriella caseilytica.
